MapMan bin: Vesicle trafficking > endocytic trafficking > Retromer-mediated protein recycling > regulatory factor (SNX1)
Species: Lolium perenne
Database: MapMan bin assignment (PLAZA 5.0)
Identifier: 22.4.2.2
Parent bin: Vesicle trafficking > endocytic trafficking > Retromer-mediated protein recycling

Genes assigned to this bin (1):
- V3.Lp_chr3_0G20208
